# DNA replication - Mya arenaria (softshell)
KEGG pathway maea03030
Organism: Mya arenaria (softshell) (Eukaryotes > Animals > other Protostomes > Mollusks)
Projected from a reference pathway through KEGG orthologs, so not all of it need apply to this organism.
Only part of this genome's gene assignments is listed here.
Class: Genetic Information Processing > Replication and repair

[Genes]
* 128219758: DNA replication licensing factor MCM7 [K02210; EC 5.6.2.3]
* 128243791: DNA replication licensing factor MCM4 [K02212; EC 5.6.2.3]
* 128220473: DNA polymerase alpha subunit A [K02320; EC 2.7.7.7]
* 128208998: DNA polymerase alpha subunit B [K02321]
* 128209573: DNA polymerase epsilon subunit 2 [K02325; EC 2.7.7.7]
* 128229841: DNA polymerase delta subunit 1 [K02327; EC 2.7.7.7]
* 128225221: DNA polymerase delta subunit 2 [K02328]
* 128218056: DNA replication licensing factor MCM2 [K02540; EC 5.6.2.3]
* 128206758: zygotic DNA replication licensing factor mcm3-like [K02541; EC 5.6.2.3]
* 128235292: DNA replication licensing factor MCM6 [K02542; EC 5.6.2.3]
* 128240592: DNA primase small subunit-like [K02684; EC 2.7.7.102]
* 128213639: ribonuclease HI [K03469; EC 3.1.26.4]
* 128218960: DNA polymerase delta subunit 3 [K03504]
* 128231285: DNA polymerase delta subunit 4 [K03505]
* 128243506: flap endonuclease-1 [K04799; EC 3.1.-.-]
* 128245099: proliferating cell nuclear antigen [K04802]
* 128231669: replication factor A1 [K07466]
* 128212790: replication factor A2 [K10739]
* 128238638: DNA replication ATP-dependent helicase/nuclease Dna2 [K10742; EC 5.6.2.3, 3.1.-.-]
* 128211545: ribonuclease H2 subunit A [K10743; EC 3.1.26.4]
* 128209328: ribonuclease H2 subunit C [K10745]
* 128222471: DNA ligase 1 [K10747; EC 6.5.1.1, 6.5.1.6, 6.5.1.7]
* 128206015: replication factor C subunit 1 [K10754]
* 128231858: replication factor C subunit 2-like [K10755]
